# RNA biosynthesis > organelle machinery > RNA polymerase activities > plastid-encoded RNA polymerase (PEP) complex > core components > core component RpoC1

Organism: Capsicum annuum
Source: MapMan bin assignment (PLAZA 5.0)

Genes assigned to this bin (4):
CAN.G1478.17, CAN.G1738.8, CAN.G219.18, CAN.G511.8

Identifier: 15.6.1.2.1.3
Parent bin: RNA biosynthesis > organelle machinery > RNA polymerase activities > plastid-encoded RNA polymerase (PEP) complex > core components
